Organism: Magnolia biondii
Source: MapMan bin assignment (PLAZA 5.0)

Genes assigned to this bin (1):
- MBI06_g04400_MAGBIO

MapMan bin: Chromatin organisation > nucleosome remodeling > ISWI chromatin remodeling complexes > ISWI-CRA complex > component RINGLET/RLT
Identifier: 12.4.2.3.1
Parent bin: Chromatin organisation > nucleosome remodeling > ISWI chromatin remodeling complexes > ISWI-CRA complex
